Reactions with no subsystem in Lachancea fermentati (part 3 of 17)
Subsystem of ecModel (Yeast-Species-GEMs, ec_Lachancea_fermentati_GEM), a genome-scale metabolic model of Lachancea fermentati. It holds 3357 reactions and 623 genes.

reaction | equation | compartment | EC | gene rule | PMID
r_1996_REV: panthetheine 4'-phosphate transport (reversible) | pantetheine 4'-phosphate [mitochondrion] -> pantetheine 4'-phosphate [cytoplasm] | several | - | - | -
r_1996: panthetheine 4'-phosphate transport | pantetheine 4'-phosphate [cytoplasm] -> pantetheine 4'-phosphate [mitochondrion] | several | - | - | -
r_0500: glycine C-acetyltransferase | CoA + L-2-amino-3-oxobutanoate -> acetyl-CoA + L-glycine | cytoplasm | - | - | -
r_0551: hydrogen peroxide reductase (thioredoxin) | hydrogen peroxide + TRX1 -> 2 H2O + TRX1 disulphide | mitochondrion | 1.11.1.15 | PRX1 and TRX3 | -
r_0696: lactaldehyde dehydrogenase | (S)-lactaldehyde + H2O + NAD -> (S)-lactate + 2 H+ + NADH | cytoplasm | - | GRE2 | -
r_0770: NADH dehydrogenase, cytosolic/mitochondrial | H+ [cytoplasm] + NADH [cytoplasm] + ubiquinone-6 [mitochondrion] -> NAD [cytoplasm] + ubiquinol-6 [mitochondrion] | several | 1.6.5.9 | NDE2 or NDE1 | -
r_0773: NADH:ubiquinone oxidoreductase | H+ + NADH + ubiquinone-6 -> NAD + ubiquinol-6 | mitochondrion | 1.6.5.9 | NDI1 | -
r_0791: nucleoside diphosphatase | H2O + UDP -> H+ + phosphate + UMP | Golgi | 3.6.1.42 | GDA1 | -
r_4611_REV: UMP transport (reversible) | UMP [Golgi] -> UMP [cytoplasm] | several | - | - | -
r_2089: UMP transport | UMP [cytoplasm] -> UMP [nucleus] | several | - | - | -
r_2089_REV: UMP transport (reversible) | UMP [nucleus] -> UMP [cytoplasm] | several | - | - | -
r_4049: RNA pseudoreaction | 0.0445348 AMP + 0.0432762 CMP + 0.0445348 GMP + 0.0579921 UMP -> RNA | cytoplasm | - | - | -
r_4611: UMP transport | UMP [cytoplasm] -> UMP [Golgi] | several | - | - | -
r_4616: UMP transport | UMP [cytoplasm] -> UMP [endoplasmic reticulum] | several | - | - | -
r_4170_REV: UDP-N-acetyl-D-glucosamine:dolichyl-phosphate N-acetyl-D-glucosamine phosphotransferase (reversible) | N-Acetyl-D-glucosaminyldiphosphodolichol + UMP -> dolichyl phosphate + UDP-N-acetyl-alpha-D-glucosamine | endoplasmic reticulum | 2.7.8.15 | ALG7 | -
r_4170: UDP-N-acetyl-D-glucosamine:dolichyl-phosphate N-acetyl-D-glucosamine phosphotransferase | dolichyl phosphate + UDP-N-acetyl-alpha-D-glucosamine -> N-Acetyl-D-glucosaminyldiphosphodolichol + UMP | endoplasmic reticulum | 2.7.8.15 | ALG7 | -
r_4159No1: UDP-N-acetylglucosamine transferase subunit ALG14 (Asparagine-linked glycosylation protein 14) (No1) | UDP-N-acetyl-alpha-D-glucosamine [endoplasmic reticulum] + N-Acetyl-D-glucosaminyldiphosphodolichol [endoplasmic reticulum] + 0.00084175 prot_A0A1G4MAZ9 [cytoplasm] + 0.00084175 prot_A0A1G4MCX7 [cytoplasm] -> H+ [endoplasmic reticulum] + UDP [endoplasmic reticulum] + N,N'-Chitobiosyldiphosphodolichol [endoplasmic reticulum] | several | - | ALG14 and ALG13 | -
r_4159_REVNo1: UDP-N-acetylglucosamine transferase subunit ALG14 (Asparagine-linked glycosylation protein 14) (reversible) (No1) | H+ [endoplasmic reticulum] + UDP [endoplasmic reticulum] + N,N'-Chitobiosyldiphosphodolichol [endoplasmic reticulum] + 0.00018519 prot_A0A1G4MAZ9 [cytoplasm] + 0.00018519 prot_A0A1G4MCX7 [cytoplasm] -> UDP-N-acetyl-alpha-D-glucosamine [endoplasmic reticulum] + N-Acetyl-D-glucosaminyldiphosphodolichol [endoplasmic reticulum] | several | - | ALG14 and ALG13 | -
r_4339: UDP-N-acetylglucosamine transporter YEA4 | UDP-N-acetyl-alpha-D-glucosamine [endoplasmic reticulum] -> UDP-N-acetyl-alpha-D-glucosamine [Golgi] | several | - | YEA4 | -
r_4339_REV: UDP-N-acetylglucosamine transporter YEA4 (reversible) | UDP-N-acetyl-alpha-D-glucosamine [Golgi] -> UDP-N-acetyl-alpha-D-glucosamine [endoplasmic reticulum] | several | - | YEA4 | -
r_4628_REV: UDP-N-acetyl-alpha-D-glucosamine transport (reversible) | UDP-N-acetyl-alpha-D-glucosamine [Golgi] -> UDP-N-acetyl-alpha-D-glucosamine [cytoplasm] | several | - | - | -
r_4628: UDP-N-acetyl-alpha-D-glucosamine transport | UDP-N-acetyl-alpha-D-glucosamine [cytoplasm] -> UDP-N-acetyl-alpha-D-glucosamine [Golgi] | several | - | - | -
r_4616_REV: UMP transport (reversible) | UMP [endoplasmic reticulum] -> UMP [cytoplasm] | several | - | - | -
r_4454_REV: UMP transport (reversible) | UMP [cytoplasm] -> UMP [extracellular] | several | - | - | -
r_4454: UMP transport | UMP [extracellular] -> UMP [cytoplasm] | several | - | - | -
r_4328: UDPglucose:dolichyl-phosphate beta-D-glucosyltransferase | dolichyl phosphate + UDP-D-glucose -> UDP + Dolichyl beta-D-glucosyl phosphate | endoplasmic reticulum | 2.4.1.117 | ALG5 | -
r_4320: dolichyl beta-D-glucosyl phosphate:D-Man-alpha-(1->2)-D-Man-alpha-(1->2)-D-Man-alpha-(1->3)-[D-Man-alpha-(1->2)-D-Man-alpha-(1->3)-[D-Man-alpha-(1->2)-D-Man-alpha-(1->6)]-D-Man-alpha-(1->6)]-D-Man-beta-(1->4)-D-GlcNAc-beta-(1->4)-D-GlcNAc-diphosphodolichol alpha-1,3-glucosyltransferase | Dolichyl beta-D-glucosyl phosphate + G00007 -> dolichyl phosphate + H+ + G10598 | endoplasmic reticulum | 2.4.1.267 | ALG6 | -
r_1748_REV: dolichol phosphate transport (reversible) | dolichyl phosphate [endoplasmic reticulum] -> dolichyl phosphate [cytoplasm] | several | - | - | -
r_1748: dolichol phosphate transport | dolichyl phosphate [cytoplasm] -> dolichyl phosphate [endoplasmic reticulum] | several | - | - | -
r_4250_REV: Dolichyl-diphosphate phosphohydrolase (reversible) | dolichyl phosphate + phosphate -> H2O + Dolichyl diphosphate | endoplasmic reticulum | 3.6.1.43 | CAX4 | -
r_4250: Dolichyl-diphosphate phosphohydrolase | H2O + Dolichyl diphosphate -> dolichyl phosphate + phosphate | endoplasmic reticulum | 3.6.1.43 | CAX4 | -
r_4320_REV: dolichyl beta-D-glucosyl phosphate:D-Man-alpha-(1->2)-D-Man-alpha-(1->2)-D-Man-alpha-(1->3)-[D-Man-alpha-(1->2)-D-Man-alpha-(1->3)-[D-Man-alpha-(1->2)-D-Man-alpha-(1->6)]-D-Man-alpha-(1->6)]-D-Man-beta-(1->4)-D-GlcNAc-beta-(1->4)-D-GlcNAc-diphosphodolichol alpha-1,3-glucosyltransferase (reversible) | dolichyl phosphate + H+ + G10598 -> Dolichyl beta-D-glucosyl phosphate + G00007 | endoplasmic reticulum | 2.4.1.267 | ALG6 | -
r_4328_REV: UDPglucose:dolichyl-phosphate beta-D-glucosyltransferase (reversible) | UDP + Dolichyl beta-D-glucosyl phosphate -> dolichyl phosphate + UDP-D-glucose | endoplasmic reticulum | 2.4.1.117 | ALG5 | -
r_4253_REVNo1: dolichyl beta-D-glucosyl phosphate:D-Glc-alpha-(1->3)-D-Glc-alpha-(1->3)-D-Man-alpha-(1->2)-D-Man-alpha-(1->2)-D-Man-alpha-(1->3)-[D-Man-alpha-(1->2)-D-Man-alpha-(1->3)-[D-Man-alpha-(1->2)-D-Man-alpha-(1->6)]-D-Man-alpha-(1->6)]-D-Man-beta-(1->4)-D-GlcNAc-beta-(1->4)-D-GlcNAc-diphosphodolichol alpha-1,2-glucosyltransferase (reversible) (No1) | dolichyl phosphate [endoplasmic reticulum] + H+ [endoplasmic reticulum] + G00008 [endoplasmic reticulum] + 5.848e-07 prot_A0A1G4MAA9 [cytoplasm] -> Dolichyl beta-D-glucosyl phosphate [endoplasmic reticulum] + G10599 [endoplasmic reticulum] | several | - | DIE2 | -
r_4253No1: dolichyl beta-D-glucosyl phosphate:D-Glc-alpha-(1->3)-D-Glc-alpha-(1->3)-D-Man-alpha-(1->2)-D-Man-alpha-(1->2)-D-Man-alpha-(1->3)-[D-Man-alpha-(1->2)-D-Man-alpha-(1->3)-[D-Man-alpha-(1->2)-D-Man-alpha-(1->6)]-D-Man-alpha-(1->6)]-D-Man-beta-(1->4)-D-GlcNAc-beta-(1->4)-D-GlcNAc-diphosphodolichol alpha-1,2-glucosyltransferase (No1) | Dolichyl beta-D-glucosyl phosphate [endoplasmic reticulum] + G10599 [endoplasmic reticulum] + 5.848e-07 prot_A0A1G4MAA9 [cytoplasm] -> dolichyl phosphate [endoplasmic reticulum] + H+ [endoplasmic reticulum] + G00008 [endoplasmic reticulum] | several | - | DIE2 | -
r_4313_REVNo1: Alpha-1,2-mannosyltransferase ALG9 (EC 2.4.1.259) (EC 2.4.1.261) (Asparagine-linked glycosylation protein 9) (Dol-P-Man:Man(6)GlcNAc(2)-PP-Dol alpha-1,2-mannosyltransferase) (Dol-P-Man:Man(8)GlcNAc(2)-PP-Dol alpha-1,2-mannosyltransferase) (reversible) (No1) | dolichyl phosphate [endoplasmic reticulum] + H+ [endoplasmic reticulum] + G10596 [endoplasmic reticulum] + 5.848e-07 prot_A0A1G4MJ97 [cytoplasm] -> dolichyl D-mannosyl phosphate [endoplasmic reticulum] + G10595 [endoplasmic reticulum] | several | - | ALG9 | -
r_4313No1: Alpha-1,2-mannosyltransferase ALG9 (EC 2.4.1.259) (EC 2.4.1.261) (Asparagine-linked glycosylation protein 9) (Dol-P-Man:Man(6)GlcNAc(2)-PP-Dol alpha-1,2-mannosyltransferase) (Dol-P-Man:Man(8)GlcNAc(2)-PP-Dol alpha-1,2-mannosyltransferase) (No1) | dolichyl D-mannosyl phosphate [endoplasmic reticulum] + G10595 [endoplasmic reticulum] + 5.848e-07 prot_A0A1G4MJ97 [cytoplasm] -> dolichyl phosphate [endoplasmic reticulum] + H+ [endoplasmic reticulum] + G10596 [endoplasmic reticulum] | several | - | ALG9 | -
r_4314_REVNo1: Alpha-1,2-mannosyltransferase ALG9 (EC 2.4.1.259) (EC 2.4.1.261) (Asparagine-linked glycosylation protein 9) (Dol-P-Man:Man(6)GlcNAc(2)-PP-Dol alpha-1,2-mannosyltransferase) (Dol-P-Man:Man(8)GlcNAc(2)-PP-Dol alpha-1,2-mannosyltransferase) (reversible) (No1) | dolichyl phosphate [endoplasmic reticulum] + G00007 [endoplasmic reticulum] + 5.848e-07 prot_A0A1G4MJ97 [cytoplasm] -> dolichyl D-mannosyl phosphate [endoplasmic reticulum] + G10597 [endoplasmic reticulum] | several | - | ALG9 | -
r_4314No1: Alpha-1,2-mannosyltransferase ALG9 (EC 2.4.1.259) (EC 2.4.1.261) (Asparagine-linked glycosylation protein 9) (Dol-P-Man:Man(6)GlcNAc(2)-PP-Dol alpha-1,2-mannosyltransferase) (Dol-P-Man:Man(8)GlcNAc(2)-PP-Dol alpha-1,2-mannosyltransferase) (No1) | dolichyl D-mannosyl phosphate [endoplasmic reticulum] + G10597 [endoplasmic reticulum] + 5.848e-07 prot_A0A1G4MJ97 [cytoplasm] -> dolichyl phosphate [endoplasmic reticulum] + G00007 [endoplasmic reticulum] | several | - | ALG9 | -
r_4316_REVNo1: Dol-P-Man:Man(7)GlcNAc(2)-PP-Dol alpha-1,6-mannosyltransferase (EC 2.4.1.260) (Asparagine-linked glycosylation protein 12) (Dolichyl-P-Man:Man(7)GlcNAc(2)-PP-dolichyl-alpha-1,6-mannosyltransferase) (Extracellular mutant protein 39) (Mannosyltransferase ALG12) (reversible) (No1) | dolichyl phosphate [endoplasmic reticulum] + G10597 [endoplasmic reticulum] + 5.848e-07 prot_A0A1G4M8W5 [cytoplasm] -> dolichyl D-mannosyl phosphate [endoplasmic reticulum] + G10596 [endoplasmic reticulum] | several | - | ALG12 | -
r_4316No1: Dol-P-Man:Man(7)GlcNAc(2)-PP-Dol alpha-1,6-mannosyltransferase (EC 2.4.1.260) (Asparagine-linked glycosylation protein 12) (Dolichyl-P-Man:Man(7)GlcNAc(2)-PP-dolichyl-alpha-1,6-mannosyltransferase) (Extracellular mutant protein 39) (Mannosyltransferase ALG12) (No1) | dolichyl D-mannosyl phosphate [endoplasmic reticulum] + G10596 [endoplasmic reticulum] + 5.848e-07 prot_A0A1G4M8W5 [cytoplasm] -> dolichyl phosphate [endoplasmic reticulum] + G10597 [endoplasmic reticulum] | several | - | ALG12 | -
r_4321_REVNo1: dolichyl beta-D-glucosyl phosphate:D-Glc-alpha-(1->3)-D-Man-alpha-(1->2)-D-Man-alpha-(1->2)-D-Man-alpha-(1->3)-[D-Man-alpha-(1->2)-D-Man-alpha-(1->3)-[D-Man-alpha-(1->2)-D-Man-alpha-(1->6)]-D-Man-alpha-(1->6)]-D-Man-beta-(1->4)-D-GlcNAc-beta-(1->4)-D-GlcNAc-diphosphodolichol alpha-1,3-glucosyltransferase (reversible) (No1) | dolichyl phosphate [endoplasmic reticulum] + H+ [endoplasmic reticulum] + G10599 [endoplasmic reticulum] + 5.848e-07 prot_A0A1G4ME88 [cytoplasm] -> Dolichyl beta-D-glucosyl phosphate [endoplasmic reticulum] + G10598 [endoplasmic reticulum] | several | - | ALG8 | -
r_4321No1: dolichyl beta-D-glucosyl phosphate:D-Glc-alpha-(1->3)-D-Man-alpha-(1->2)-D-Man-alpha-(1->2)-D-Man-alpha-(1->3)-[D-Man-alpha-(1->2)-D-Man-alpha-(1->3)-[D-Man-alpha-(1->2)-D-Man-alpha-(1->6)]-D-Man-alpha-(1->6)]-D-Man-beta-(1->4)-D-GlcNAc-beta-(1->4)-D-GlcNAc-diphosphodolichol alpha-1,3-glucosyltransferase (No1) | Dolichyl beta-D-glucosyl phosphate [endoplasmic reticulum] + G10598 [endoplasmic reticulum] + 5.848e-07 prot_A0A1G4ME88 [cytoplasm] -> dolichyl phosphate [endoplasmic reticulum] + H+ [endoplasmic reticulum] + G10599 [endoplasmic reticulum] | several | - | ALG8 | -
r_4322_REVNo1: GPI mannosyltransferase 4 (EC 2.4.1.-) (GPI mannosyltransferase IV) (GPI-MT-IV) (reversible) (No1) | dolichyl phosphate [endoplasmic reticulum] + H+ [endoplasmic reticulum] + G00140 [endoplasmic reticulum] + 5.848e-07 prot_A0A1G4MGC9 [cytoplasm] -> dolichyl D-mannosyl phosphate [endoplasmic reticulum] + G00149 [endoplasmic reticulum] | several | - | SMP3 | -
r_4322No1: GPI mannosyltransferase 4 (EC 2.4.1.-) (GPI mannosyltransferase IV) (GPI-MT-IV) (No1) | dolichyl D-mannosyl phosphate [endoplasmic reticulum] + G00149 [endoplasmic reticulum] + 5.848e-07 prot_A0A1G4MGC9 [cytoplasm] -> dolichyl phosphate [endoplasmic reticulum] + H+ [endoplasmic reticulum] + G00140 [endoplasmic reticulum] | several | - | SMP3 | -
r_4240: Dolichyl-diphosphooligosaccharide--protein glycosyltransferase subunit STT3 (Oligosaccharyl transferase subunit STT3) (EC 2.4.99.18) | Protein asparagine + G00008 -> H+ + Dolichyl diphosphate + G00009 | endoplasmic reticulum | 2.4.99.18 | STT3 | -
r_4240_REV: Dolichyl-diphosphooligosaccharide--protein glycosyltransferase subunit STT3 (Oligosaccharyl transferase subunit STT3) (EC 2.4.99.18) (reversible) | H+ + Dolichyl diphosphate + G00009 -> Protein asparagine + G00008 | endoplasmic reticulum | 2.4.99.18 | STT3 | -
r_4241: Mannosyl-oligosaccharide glucosidase (EC 3.2.1.106) (Processing A-glucosidase I) (Glucosidase I) | H2O + G00009 -> G00171 + D-glucose | endoplasmic reticulum | 3.2.1.106 | CWH41 | -
r_4165: Glucosidase 2 subunit alpha (EC 3.2.1.84) (Alpha-glucosidase II subunit alpha) (Glucosidase II subunit alpha) (Reversal of TOR2 lethality protein 2) | H2O + G00171 -> D-glucose + G00010 | endoplasmic reticulum | 3.2.1.84 | ROT2 | -
r_4165_REV: Glucosidase 2 subunit alpha (EC 3.2.1.84) (Alpha-glucosidase II subunit alpha) (Glucosidase II subunit alpha) (Reversal of TOR2 lethality protein 2) (reversible) | D-glucose + G00010 -> H2O + G00171 | endoplasmic reticulum | 3.2.1.84 | ROT2 | -
r_4241_REV: Mannosyl-oligosaccharide glucosidase (EC 3.2.1.106) (Processing A-glucosidase I) (Glucosidase I) (reversible) | G00171 + D-glucose -> H2O + G00009 | endoplasmic reticulum | 3.2.1.106 | CWH41 | -
r_4166_REV: Glucosidase 2 subunit alpha (EC 3.2.1.84) (Alpha-glucosidase II subunit alpha) (Glucosidase II subunit alpha) (Reversal of TOR2 lethality protein 2) (reversible) | D-glucose + G00011 -> H2O + G00010 | endoplasmic reticulum | 3.2.1.84 | ROT2 | -
r_4166: Glucosidase 2 subunit alpha (EC 3.2.1.84) (Alpha-glucosidase II subunit alpha) (Glucosidase II subunit alpha) (Reversal of TOR2 lethality protein 2) | H2O + G00010 -> D-glucose + G00011 | endoplasmic reticulum | 3.2.1.84 | ROT2 | -
arm_r_4271: Endoplasmic reticulum mannosyl-oligosaccharide 1,2-alpha-mannosidase (EC 3.2.1.113) (ER alpha-1,2-mannosidase) (Man(9)-alpha-mannosidase) (arm) | 4 H2O + G00011 -> pmet_r_4271 | endoplasmic reticulum | - | MNS1 or MNL2 | -
r_4271No1: Endoplasmic reticulum mannosyl-oligosaccharide 1,2-alpha-mannosidase (EC 3.2.1.113) (ER alpha-1,2-mannosidase) (Man(9)-alpha-mannosidase) (No1) | pmet_r_4271 [endoplasmic reticulum] + 1.0288e-10 prot_A0A1G4M6B6 [cytoplasm] -> G00012 [endoplasmic reticulum] + 4 D-mannose [endoplasmic reticulum] | several | - | MNS1 | -
arm_r_4271_REV: Endoplasmic reticulum mannosyl-oligosaccharide 1,2-alpha-mannosidase (EC 3.2.1.113) (ER alpha-1,2-mannosidase) (Man(9)-alpha-mannosidase) (reversible) (arm) | G00012 + 4 D-mannose -> pmet_r_4271_REV | endoplasmic reticulum | - | MNS1 or MNL2 | -
r_4271_REVNo1: Endoplasmic reticulum mannosyl-oligosaccharide 1,2-alpha-mannosidase (EC 3.2.1.113) (ER alpha-1,2-mannosidase) (Man(9)-alpha-mannosidase) (reversible) (No1) | 1.0288e-10 prot_A0A1G4M6B6 [cytoplasm] + pmet_r_4271_REV [endoplasmic reticulum] -> 4 H2O [endoplasmic reticulum] + G00011 [endoplasmic reticulum] | several | - | MNS1 | -
arm_r_4272: alpha 1,2-mannosyloligosaccharide alpha-D-mannohydrolase (arm) | H2O + G00011 -> pmet_r_4272 | endoplasmic reticulum | - | MNS1 or MNL2 | -
r_4272No1: alpha 1,2-mannosyloligosaccharide alpha-D-mannohydrolase (No1) | 1.0288e-10 prot_A0A1G4M6B6 [cytoplasm] + pmet_r_4272 [endoplasmic reticulum] -> G10694 [endoplasmic reticulum] + D-mannose [endoplasmic reticulum] | several | - | MNS1 | -
r_4242: Initiation-specific alpha-1,6-mannosyltransferase (EC 2.4.1.232) (Outer chain elongation protein 1) | GDP-alpha-D-mannose + G10694 -> H+ + GDP + G01813 | endoplasmic reticulum | 2.4.1.232 | OCH1 | -
r_4242_REV: Initiation-specific alpha-1,6-mannosyltransferase (EC 2.4.1.232) (Outer chain elongation protein 1) (reversible) | H+ + GDP + G01813 -> GDP-alpha-D-mannose + G10694 | endoplasmic reticulum | 2.4.1.232 | OCH1 | -
r_4243: Alpha-1,3/1,6-mannosyltransferase ALG2 (EC 2.4.1.132) (EC 2.4.1.257) (Asparagine-linked glycosylation protein 2) (GDP-Man:Man(1)GlcNAc(2)-PP-Dol alpha-1,3-mannosyltransferase) (GDP-Man:Man(1)GlcNAc(2)-PP-dolichol mannosyltransferase) (GDP-Man:Man(2)GlcNAc(2)-PP-Dol alpha-1,6-mannosyltransferase) | GDP-alpha-D-mannose + G00003 -> H+ + GDP + G00004 | endoplasmic reticulum | 2.4.1.132, 2.4.1.257 | ALG2 | -
r_4244: GDP-D-mannose:D-Man-alpha-(1->3)-D-Man-beta-(1->4)-D-GlcNAc-beta-(1->4)-D-GlcNAc-diphosphodolichol alpha-6-mannosyltransferase | GDP-alpha-D-mannose + G00004 -> H+ + GDP + G00005 | endoplasmic reticulum | 2.4.1.132, 2.4.1.257 | ALG2 | -
r_4310: GDP-mannose:glycolipid 1,2-alpha-D-mannosyltransferase | 2 GDP-alpha-D-mannose + G00005 -> 2 H+ + 2 GDP + G10526 | endoplasmic reticulum | 2.4.1.131 | ALG11 | -
r_4311: GDP-mannose:glycolipid 1,2-alpha-D-mannosyltransferase | 2 GDP-alpha-D-mannose + G10526 -> 2 H+ + 2 GDP + G00006 | endoplasmic reticulum | 2.4.1.131 | ALG11 | -
r_4311_REV: GDP-mannose:glycolipid 1,2-alpha-D-mannosyltransferase (reversible) | 2 H+ + 2 GDP + G00006 -> 2 GDP-alpha-D-mannose + G10526 | endoplasmic reticulum | 2.4.1.131 | ALG11 | -
r_4310_REV: GDP-mannose:glycolipid 1,2-alpha-D-mannosyltransferase (reversible) | 2 H+ + 2 GDP + G10526 -> 2 GDP-alpha-D-mannose + G00005 | endoplasmic reticulum | 2.4.1.131 | ALG11 | -
r_4244_REV: GDP-D-mannose:D-Man-alpha-(1->3)-D-Man-beta-(1->4)-D-GlcNAc-beta-(1->4)-D-GlcNAc-diphosphodolichol alpha-6-mannosyltransferase (reversible) | H+ + GDP + G00005 -> GDP-alpha-D-mannose + G00004 | endoplasmic reticulum | 2.4.1.132, 2.4.1.257 | ALG2 | -
r_4243_REV: Alpha-1,3/1,6-mannosyltransferase ALG2 (EC 2.4.1.132) (EC 2.4.1.257) (Asparagine-linked glycosylation protein 2) (GDP-Man:Man(1)GlcNAc(2)-PP-Dol alpha-1,3-mannosyltransferase) (GDP-Man:Man(1)GlcNAc(2)-PP-dolichol mannosyltransferase) (GDP-Man:Man(2)GlcNAc(2)-PP-Dol alpha-1,6-mannosyltransferase) (reversible) | H+ + GDP + G00004 -> GDP-alpha-D-mannose + G00003 | endoplasmic reticulum | 2.4.1.132, 2.4.1.257 | ALG2 | -
arm_r_4272_REV: alpha 1,2-mannosyloligosaccharide alpha-D-mannohydrolase (reversible) (arm) | G10694 + D-mannose -> pmet_r_4272_REV | endoplasmic reticulum | - | MNS1 or MNL2 | -
r_4272_REVNo1: alpha 1,2-mannosyloligosaccharide alpha-D-mannohydrolase (reversible) (No1) | 1.0288e-10 prot_A0A1G4M6B6 [cytoplasm] + pmet_r_4272_REV [endoplasmic reticulum] -> H2O [endoplasmic reticulum] + G00011 [endoplasmic reticulum] | several | - | MNS1 | -
r_4272_REVNo2: alpha 1,2-mannosyloligosaccharide alpha-D-mannohydrolase (reversible) (No2) | 1.0288e-10 prot_A0A1G4M8D8 [cytoplasm] + pmet_r_4272_REV [endoplasmic reticulum] -> H2O [endoplasmic reticulum] + G00011 [endoplasmic reticulum] | several | - | MNL2 | -
r_4272No2: alpha 1,2-mannosyloligosaccharide alpha-D-mannohydrolase (No2) | 1.0288e-10 prot_A0A1G4M8D8 [cytoplasm] + pmet_r_4272 [endoplasmic reticulum] -> G10694 [endoplasmic reticulum] + D-mannose [endoplasmic reticulum] | several | - | MNL2 | -
r_4271_REVNo2: Endoplasmic reticulum mannosyl-oligosaccharide 1,2-alpha-mannosidase (EC 3.2.1.113) (ER alpha-1,2-mannosidase) (Man(9)-alpha-mannosidase) (reversible) (No2) | 1.0288e-10 prot_A0A1G4M8D8 [cytoplasm] + pmet_r_4271_REV [endoplasmic reticulum] -> 4 H2O [endoplasmic reticulum] + G00011 [endoplasmic reticulum] | several | - | MNL2 | -
r_4271No2: Endoplasmic reticulum mannosyl-oligosaccharide 1,2-alpha-mannosidase (EC 3.2.1.113) (ER alpha-1,2-mannosidase) (Man(9)-alpha-mannosidase) (No2) | pmet_r_4271 [endoplasmic reticulum] + 1.0288e-10 prot_A0A1G4M8D8 [cytoplasm] -> G00012 [endoplasmic reticulum] + 4 D-mannose [endoplasmic reticulum] | several | - | MNL2 | -
r_4627_REV: UDP-D-glucose transport (reversible) | UDP-D-glucose [endoplasmic reticulum] -> UDP-D-glucose [cytoplasm] | several | - | - | -
r_0006: 1,6-beta-glucan synthase | UDP-D-glucose [cytoplasm] -> (1->6)-beta-D-glucan [cell envelope] + H+ [cytoplasm] + UDP [cytoplasm] | several | - | SKN1 or KRE6 | -
r_4048: carbohydrate pseudoreaction | 0.748515 (1->3)-beta-D-glucan [cell envelope] + 0.250092 (1->6)-beta-D-glucan [cell envelope] + 0.361415 glycogen [cytoplasm] + 0.71094 mannan [cytoplasm] + 0.138276 trehalose [cytoplasm] -> carbohydrate [cytoplasm] | several | - | - | -
r_4627: UDP-D-glucose transport | UDP-D-glucose [cytoplasm] -> UDP-D-glucose [endoplasmic reticulum] | several | - | - | -
r_1068No1: UDP-glucose:ergosterol glucosyltransferase (No1) | ergosterol + UDP-D-glucose + 5.848e-07 prot_A0A1G4MGQ9 -> ergosterol 3-beta-D-glucoside + H+ + UDP | cytoplasm | - | ATG26 | -
r_0361: dolichyl-phosphate D-mannosyltransferase | dolichyl phosphate [cytoplasm] + GDP-alpha-D-mannose [cytoplasm] -> dolichyl D-mannosyl phosphate [endoplasmic reticulum] + GDP [cytoplasm] | several | 2.4.1.83 | - | -
r_0810: nucleoside-diphosphatase (GDP), Golgi | GDP + H2O -> GMP + H+ + phosphate | Golgi | 3.6.1.42 | GDA1 | -
r_1165: GDP-mannose antiport | GDP-alpha-D-mannose [cytoplasm] + GMP [Golgi] -> GDP-alpha-D-mannose [Golgi] + GMP [cytoplasm] | several | - | VRG4 | -
r_0747: MIPC synthase | GDP-alpha-D-mannose + inositol-P-ceramide A (C24) -> GDP + mannosylinositol phosphorylceramide A (C24) | Golgi | 2.-.-.-, 2.4.-.- | (CSG2 and CSH1) or (CSG2 and SUR1) | -
r_3348: inositolphosphotransferase (PI (1-16:0, 2-16:1) MIPC-A (C24)) | mannosylinositol phosphorylceramide A (C24) [Golgi] + 1-phosphatidyl-1D-myo-inositol (1-16:0, 2-16:1) [Golgi membrane] -> inositol phosphomannosylinositol phosphoceramide A (C24) [Golgi] + diglyceride (1-16:0, 2-16:1) [Golgi membrane] | several | 2.-.-.- | IPT1 | -
r_1479: inositol phosphomannosylinositol phosphoceramide A (C24) [Golgi] SLIME rxn | inositol phosphomannosylinositol phosphoceramide A (C24) [Golgi] -> 1.29853 inositol phosphomannosylinositol phosphoceramide backbone [Golgi] + 0.284483 C18:0 chain [cytoplasm] + 0.368644 C24:0 chain [cytoplasm] | several | - | - | -
r_4052: inositol phosphomannosylinositol phosphoceramide transport | inositol phosphomannosylinositol phosphoceramide backbone [Golgi] -> inositol phosphomannosylinositol phosphoceramide backbone [cytoplasm] | several | - | - | -
r_4065: lipid chain pseudoreaction | 0.00808584 C16:0 chain + 0.0237302 C16:1 chain + 0.00226632 C18:0 chain + 0.00870664 C18:1 chain -> lipid chain | cytoplasm | - | - | -
r_2108: lipid pseudoreaction - merge | lipid backbone + lipid chain -> lipid | cytoplasm | - | - | -
r_1920: M(IP)2C transport | inositol phosphomannosylinositol phosphoceramide A (C24) [Golgi] -> inositol phosphomannosylinositol phosphoceramide A (C24) [endoplasmic reticulum] | several | - | - | -
r_1920_REV: M(IP)2C transport (reversible) | inositol phosphomannosylinositol phosphoceramide A (C24) [endoplasmic reticulum] -> inositol phosphomannosylinositol phosphoceramide A (C24) [Golgi] | several | - | - | -
r_3789_REV: diglyceride (1-16:0, 2-16:1) transport, ER membrane-Golgi membrane (reversible) | diglyceride (1-16:0, 2-16:1) [Golgi membrane] -> diglyceride (1-16:0, 2-16:1) [endoplasmic reticulum membrane] | several | - | - | -
r_3789: diglyceride (1-16:0, 2-16:1) transport, ER membrane-Golgi membrane | diglyceride (1-16:0, 2-16:1) [endoplasmic reticulum membrane] -> diglyceride (1-16:0, 2-16:1) [Golgi membrane] | several | - | - | -
r_4088: diglyceride (1-16:0, 2-16:1) [endoplasmic reticulum membrane] SLIME rxn | diglyceride (1-16:0, 2-16:1) [endoplasmic reticulum membrane] -> 0.568922 diglyceride backbone [endoplasmic reticulum membrane] + 0.256429 C16:0 chain [cytoplasm] + 0.254413 C16:1 chain [cytoplasm] | several | - | - | -
r_4058: diglyceride transport | diglyceride backbone [endoplasmic reticulum membrane] -> diglyceride backbone [cytoplasm] | several | - | - | -
r_3554_REV: diglyceride (1-16:0, 2-16:1) transport, cytoplasm-ER membrane (reversible) | diglyceride (1-16:0, 2-16:1) [endoplasmic reticulum membrane] -> diglyceride (1-16:0, 2-16:1) [cytoplasm] | several | - | - | -
r_3554: diglyceride (1-16:0, 2-16:1) transport, cytoplasm-ER membrane | diglyceride (1-16:0, 2-16:1) [cytoplasm] -> diglyceride (1-16:0, 2-16:1) [endoplasmic reticulum membrane] | several | - | - | -
r_3588: diglyceride (1-16:0, 2-16:1) transport, cytoplasm-lipid particle | diglyceride (1-16:0, 2-16:1) [cytoplasm] -> diglyceride (1-16:0, 2-16:1) [lipid particle] | several | - | - | -
r_3588_REV: diglyceride (1-16:0, 2-16:1) transport, cytoplasm-lipid particle (reversible) | diglyceride (1-16:0, 2-16:1) [lipid particle] -> diglyceride (1-16:0, 2-16:1) [cytoplasm] | several | - | - | -
r_3640_REV: diglyceride (1-16:0, 2-16:1) transport, nucleus-cytoplasm (reversible) | diglyceride (1-16:0, 2-16:1) [cytoplasm] -> diglyceride (1-16:0, 2-16:1) [nucleus] | several | - | - | -
r_3640: diglyceride (1-16:0, 2-16:1) transport, nucleus-cytoplasm | diglyceride (1-16:0, 2-16:1) [nucleus] -> diglyceride (1-16:0, 2-16:1) [cytoplasm] | several | - | - | -
r_3672_REV: diglyceride (1-16:0, 2-16:1) transport, mitochondrial membrane-cytoplasm (reversible) | diglyceride (1-16:0, 2-16:1) [cytoplasm] -> diglyceride (1-16:0, 2-16:1) [mitochondrial membrane] | several | - | - | -
r_3672: diglyceride (1-16:0, 2-16:1) transport, mitochondrial membrane-cytoplasm | diglyceride (1-16:0, 2-16:1) [mitochondrial membrane] -> diglyceride (1-16:0, 2-16:1) [cytoplasm] | several | - | - | -
r_3349: inositolphosphotransferase (PI (1-16:1, 2-16:1) MIPC-A (C24)) | mannosylinositol phosphorylceramide A (C24) [Golgi] + 1-phosphatidyl-1D-myo-inositol (1-16:1, 2-16:1) [Golgi membrane] -> inositol phosphomannosylinositol phosphoceramide A (C24) [Golgi] + diglyceride (1-16:1, 2-16:1) [Golgi membrane] | several | 2.-.-.- | IPT1 | -
r_3790_REV: diglyceride (1-16:1, 2-16:1) transport, ER membrane-Golgi membrane (reversible) | diglyceride (1-16:1, 2-16:1) [Golgi membrane] -> diglyceride (1-16:1, 2-16:1) [endoplasmic reticulum membrane] | several | - | - | -
r_3790: diglyceride (1-16:1, 2-16:1) transport, ER membrane-Golgi membrane | diglyceride (1-16:1, 2-16:1) [endoplasmic reticulum membrane] -> diglyceride (1-16:1, 2-16:1) [Golgi membrane] | several | - | - | -
r_4090: diglyceride (1-16:1, 2-16:1) [endoplasmic reticulum membrane] SLIME rxn | diglyceride (1-16:1, 2-16:1) [endoplasmic reticulum membrane] -> 0.56489 diglyceride backbone [endoplasmic reticulum membrane] + 0.508826 C16:1 chain [cytoplasm] | several | - | - | -
r_3555_REV: diglyceride (1-16:1, 2-16:1) transport, cytoplasm-ER membrane (reversible) | diglyceride (1-16:1, 2-16:1) [endoplasmic reticulum membrane] -> diglyceride (1-16:1, 2-16:1) [cytoplasm] | several | - | - | -
r_3555: diglyceride (1-16:1, 2-16:1) transport, cytoplasm-ER membrane | diglyceride (1-16:1, 2-16:1) [cytoplasm] -> diglyceride (1-16:1, 2-16:1) [endoplasmic reticulum membrane] | several | - | - | -
r_3589: diglyceride (1-16:1, 2-16:1) transport, cytoplasm-lipid particle | diglyceride (1-16:1, 2-16:1) [cytoplasm] -> diglyceride (1-16:1, 2-16:1) [lipid particle] | several | - | - | -
r_3589_REV: diglyceride (1-16:1, 2-16:1) transport, cytoplasm-lipid particle (reversible) | diglyceride (1-16:1, 2-16:1) [lipid particle] -> diglyceride (1-16:1, 2-16:1) [cytoplasm] | several | - | - | -
r_3641_REV: diglyceride (1-16:1, 2-16:1) transport, nucleus-cytoplasm (reversible) | diglyceride (1-16:1, 2-16:1) [cytoplasm] -> diglyceride (1-16:1, 2-16:1) [nucleus] | several | - | - | -
r_3641: diglyceride (1-16:1, 2-16:1) transport, nucleus-cytoplasm | diglyceride (1-16:1, 2-16:1) [nucleus] -> diglyceride (1-16:1, 2-16:1) [cytoplasm] | several | - | - | -
r_3673_REV: diglyceride (1-16:1, 2-16:1) transport, mitochondrial membrane-cytoplasm (reversible) | diglyceride (1-16:1, 2-16:1) [cytoplasm] -> diglyceride (1-16:1, 2-16:1) [mitochondrial membrane] | several | - | - | -
r_3673: diglyceride (1-16:1, 2-16:1) transport, mitochondrial membrane-cytoplasm | diglyceride (1-16:1, 2-16:1) [mitochondrial membrane] -> diglyceride (1-16:1, 2-16:1) [cytoplasm] | several | - | - | -
r_3350: inositolphosphotransferase (PI (1-18:0, 2-16:1) MIPC-A (C24)) | mannosylinositol phosphorylceramide A (C24) [Golgi] + 1-phosphatidyl-1D-myo-inositol (1-18:0, 2-16:1) [Golgi membrane] -> inositol phosphomannosylinositol phosphoceramide A (C24) [Golgi] + diglyceride (1-18:0, 2-16:1) [Golgi membrane] | several | 2.-.-.- | IPT1 | -
r_3791_REV: diglyceride (1-18:0, 2-16:1) transport, ER membrane-Golgi membrane (reversible) | diglyceride (1-18:0, 2-16:1) [Golgi membrane] -> diglyceride (1-18:0, 2-16:1) [endoplasmic reticulum membrane] | several | - | - | -
r_3791: diglyceride (1-18:0, 2-16:1) transport, ER membrane-Golgi membrane | diglyceride (1-18:0, 2-16:1) [endoplasmic reticulum membrane] -> diglyceride (1-18:0, 2-16:1) [Golgi membrane] | several | - | - | -
r_4092: diglyceride (1-18:0, 2-16:1) [endoplasmic reticulum membrane] SLIME rxn | diglyceride (1-18:0, 2-16:1) [endoplasmic reticulum membrane] -> 0.59496 diglyceride backbone [endoplasmic reticulum membrane] + 0.254413 C16:1 chain [cytoplasm] + 0.284483 C18:0 chain [cytoplasm] | several | - | - | -
r_3556_REV: diglyceride (1-18:0, 2-16:1) transport, cytoplasm-ER membrane (reversible) | diglyceride (1-18:0, 2-16:1) [endoplasmic reticulum membrane] -> diglyceride (1-18:0, 2-16:1) [cytoplasm] | several | - | - | -
r_3556: diglyceride (1-18:0, 2-16:1) transport, cytoplasm-ER membrane | diglyceride (1-18:0, 2-16:1) [cytoplasm] -> diglyceride (1-18:0, 2-16:1) [endoplasmic reticulum membrane] | several | - | - | -
r_3590: diglyceride (1-18:0, 2-16:1) transport, cytoplasm-lipid particle | diglyceride (1-18:0, 2-16:1) [cytoplasm] -> diglyceride (1-18:0, 2-16:1) [lipid particle] | several | - | - | -
r_3590_REV: diglyceride (1-18:0, 2-16:1) transport, cytoplasm-lipid particle (reversible) | diglyceride (1-18:0, 2-16:1) [lipid particle] -> diglyceride (1-18:0, 2-16:1) [cytoplasm] | several | - | - | -
r_3642_REV: diglyceride (1-18:0, 2-16:1) transport, nucleus-cytoplasm (reversible) | diglyceride (1-18:0, 2-16:1) [cytoplasm] -> diglyceride (1-18:0, 2-16:1) [nucleus] | several | - | - | -
r_3642: diglyceride (1-18:0, 2-16:1) transport, nucleus-cytoplasm | diglyceride (1-18:0, 2-16:1) [nucleus] -> diglyceride (1-18:0, 2-16:1) [cytoplasm] | several | - | - | -
r_3674_REV: diglyceride (1-18:0, 2-16:1) transport, mitochondrial membrane-cytoplasm (reversible) | diglyceride (1-18:0, 2-16:1) [cytoplasm] -> diglyceride (1-18:0, 2-16:1) [mitochondrial membrane] | several | - | - | -
r_3674: diglyceride (1-18:0, 2-16:1) transport, mitochondrial membrane-cytoplasm | diglyceride (1-18:0, 2-16:1) [mitochondrial membrane] -> diglyceride (1-18:0, 2-16:1) [cytoplasm] | several | - | - | -
r_3351: inositolphosphotransferase (PI (1-18:1, 2-16:1) MIPC-A (C24)) | mannosylinositol phosphorylceramide A (C24) [Golgi] + 1-phosphatidyl-1D-myo-inositol (1-18:1, 2-16:1) [Golgi membrane] -> inositol phosphomannosylinositol phosphoceramide A (C24) [Golgi] + diglyceride (1-18:1, 2-16:1) [Golgi membrane] | several | 2.-.-.- | IPT1 | -
r_3792_REV: diglyceride (1-18:1, 2-16:1) transport, ER membrane-Golgi membrane (reversible) | diglyceride (1-18:1, 2-16:1) [Golgi membrane] -> diglyceride (1-18:1, 2-16:1) [endoplasmic reticulum membrane] | several | - | - | -
r_3792: diglyceride (1-18:1, 2-16:1) transport, ER membrane-Golgi membrane | diglyceride (1-18:1, 2-16:1) [endoplasmic reticulum membrane] -> diglyceride (1-18:1, 2-16:1) [Golgi membrane] | several | - | - | -
r_4094: diglyceride (1-18:1, 2-16:1) [endoplasmic reticulum membrane] SLIME rxn | diglyceride (1-18:1, 2-16:1) [endoplasmic reticulum membrane] -> 0.592944 diglyceride backbone [endoplasmic reticulum membrane] + 0.254413 C16:1 chain [cytoplasm] + 0.282467 C18:1 chain [cytoplasm] | several | - | - | -
r_3557_REV: diglyceride (1-18:1, 2-16:1) transport, cytoplasm-ER membrane (reversible) | diglyceride (1-18:1, 2-16:1) [endoplasmic reticulum membrane] -> diglyceride (1-18:1, 2-16:1) [cytoplasm] | several | - | - | -
r_3557: diglyceride (1-18:1, 2-16:1) transport, cytoplasm-ER membrane | diglyceride (1-18:1, 2-16:1) [cytoplasm] -> diglyceride (1-18:1, 2-16:1) [endoplasmic reticulum membrane] | several | - | - | -
r_3591: diglyceride (1-18:1, 2-16:1) transport, cytoplasm-lipid particle | diglyceride (1-18:1, 2-16:1) [cytoplasm] -> diglyceride (1-18:1, 2-16:1) [lipid particle] | several | - | - | -
r_3591_REV: diglyceride (1-18:1, 2-16:1) transport, cytoplasm-lipid particle (reversible) | diglyceride (1-18:1, 2-16:1) [lipid particle] -> diglyceride (1-18:1, 2-16:1) [cytoplasm] | several | - | - | -
r_3643_REV: diglyceride (1-18:1, 2-16:1) transport, nucleus-cytoplasm (reversible) | diglyceride (1-18:1, 2-16:1) [cytoplasm] -> diglyceride (1-18:1, 2-16:1) [nucleus] | several | - | - | -
r_3643: diglyceride (1-18:1, 2-16:1) transport, nucleus-cytoplasm | diglyceride (1-18:1, 2-16:1) [nucleus] -> diglyceride (1-18:1, 2-16:1) [cytoplasm] | several | - | - | -
r_3675_REV: diglyceride (1-18:1, 2-16:1) transport, mitochondrial membrane-cytoplasm (reversible) | diglyceride (1-18:1, 2-16:1) [cytoplasm] -> diglyceride (1-18:1, 2-16:1) [mitochondrial membrane] | several | - | - | -
r_3675: diglyceride (1-18:1, 2-16:1) transport, mitochondrial membrane-cytoplasm | diglyceride (1-18:1, 2-16:1) [mitochondrial membrane] -> diglyceride (1-18:1, 2-16:1) [cytoplasm] | several | - | - | -
r_3352: inositolphosphotransferase (PI (1-16:0, 2-18:1) MIPC-A (C24)) | mannosylinositol phosphorylceramide A (C24) [Golgi] + 1-phosphatidyl-1D-myo-inositol (1-16:0, 2-18:1) [Golgi membrane] -> inositol phosphomannosylinositol phosphoceramide A (C24) [Golgi] + diglyceride (1-16:0, 2-18:1) [Golgi membrane] | several | 2.-.-.- | IPT1 | -
r_3793_REV: diglyceride (1-16:0, 2-18:1) transport, ER membrane-Golgi membrane (reversible) | diglyceride (1-16:0, 2-18:1) [Golgi membrane] -> diglyceride (1-16:0, 2-18:1) [endoplasmic reticulum membrane] | several | - | - | -
r_3793: diglyceride (1-16:0, 2-18:1) transport, ER membrane-Golgi membrane | diglyceride (1-16:0, 2-18:1) [endoplasmic reticulum membrane] -> diglyceride (1-16:0, 2-18:1) [Golgi membrane] | several | - | - | -
r_4089: diglyceride (1-16:0, 2-18:1) [endoplasmic reticulum membrane] SLIME rxn | diglyceride (1-16:0, 2-18:1) [endoplasmic reticulum membrane] -> 0.59496 diglyceride backbone [endoplasmic reticulum membrane] + 0.256429 C16:0 chain [cytoplasm] + 0.282467 C18:1 chain [cytoplasm] | several | - | - | -
r_3558_REV: diglyceride (1-16:0, 2-18:1) transport, cytoplasm-ER membrane (reversible) | diglyceride (1-16:0, 2-18:1) [endoplasmic reticulum membrane] -> diglyceride (1-16:0, 2-18:1) [cytoplasm] | several | - | - | -
r_3558: diglyceride (1-16:0, 2-18:1) transport, cytoplasm-ER membrane | diglyceride (1-16:0, 2-18:1) [cytoplasm] -> diglyceride (1-16:0, 2-18:1) [endoplasmic reticulum membrane] | several | - | - | -
r_3592: diglyceride (1-16:0, 2-18:1) transport, cytoplasm-lipid particle | diglyceride (1-16:0, 2-18:1) [cytoplasm] -> diglyceride (1-16:0, 2-18:1) [lipid particle] | several | - | - | -
r_3592_REV: diglyceride (1-16:0, 2-18:1) transport, cytoplasm-lipid particle (reversible) | diglyceride (1-16:0, 2-18:1) [lipid particle] -> diglyceride (1-16:0, 2-18:1) [cytoplasm] | several | - | - | -
r_3644_REV: diglyceride (1-16:0, 2-18:1) transport, nucleus-cytoplasm (reversible) | diglyceride (1-16:0, 2-18:1) [cytoplasm] -> diglyceride (1-16:0, 2-18:1) [nucleus] | several | - | - | -
r_3644: diglyceride (1-16:0, 2-18:1) transport, nucleus-cytoplasm | diglyceride (1-16:0, 2-18:1) [nucleus] -> diglyceride (1-16:0, 2-18:1) [cytoplasm] | several | - | - | -
r_3676_REV: diglyceride (1-16:0, 2-18:1) transport, mitochondrial membrane-cytoplasm (reversible) | diglyceride (1-16:0, 2-18:1) [cytoplasm] -> diglyceride (1-16:0, 2-18:1) [mitochondrial membrane] | several | - | - | -
r_3676: diglyceride (1-16:0, 2-18:1) transport, mitochondrial membrane-cytoplasm | diglyceride (1-16:0, 2-18:1) [mitochondrial membrane] -> diglyceride (1-16:0, 2-18:1) [cytoplasm] | several | - | - | -
r_3353: inositolphosphotransferase (PI (1-16:1, 2-18:1) MIPC-A (C24)) | mannosylinositol phosphorylceramide A (C24) [Golgi] + 1-phosphatidyl-1D-myo-inositol (1-16:1, 2-18:1) [Golgi membrane] -> inositol phosphomannosylinositol phosphoceramide A (C24) [Golgi] + diglyceride (1-16:1, 2-18:1) [Golgi membrane] | several | 2.-.-.- | IPT1 | -
r_3794_REV: diglyceride (1-16:1, 2-18:1) transport, ER membrane-Golgi membrane (reversible) | diglyceride (1-16:1, 2-18:1) [Golgi membrane] -> diglyceride (1-16:1, 2-18:1) [endoplasmic reticulum membrane] | several | - | - | -
r_3794: diglyceride (1-16:1, 2-18:1) transport, ER membrane-Golgi membrane | diglyceride (1-16:1, 2-18:1) [endoplasmic reticulum membrane] -> diglyceride (1-16:1, 2-18:1) [Golgi membrane] | several | - | - | -
r_4091: diglyceride (1-16:1, 2-18:1) [endoplasmic reticulum membrane] SLIME rxn | diglyceride (1-16:1, 2-18:1) [endoplasmic reticulum membrane] -> 0.592944 diglyceride backbone [endoplasmic reticulum membrane] + 0.254413 C16:1 chain [cytoplasm] + 0.282467 C18:1 chain [cytoplasm] | several | - | - | -
r_3559_REV: diglyceride (1-16:1, 2-18:1) transport, cytoplasm-ER membrane (reversible) | diglyceride (1-16:1, 2-18:1) [endoplasmic reticulum membrane] -> diglyceride (1-16:1, 2-18:1) [cytoplasm] | several | - | - | -